A KEGG organism pathway
Organism: Chelativorans sp. AA-79 (Prokaryotes > Bacteria > Alphaproteobacteria > Chelativorans)
Derived from the reference map by orthology, which does not show that the pathway is active here.

[Reaction sequence 1]
(1) Nitrate <=> Nitrite. Nitrite + Acceptor + H2O <=> Nitrate + Reduced acceptor (R00798, EC 1.7.99.-). Catalysed by nitrate reductase / nitrite oxidoreductase, alpha subunit: PVE73_21315, PVE73_21475; nitrate reductase / nitrite oxidoreductase, beta subunit: narH (PVE73_21320), narH (PVE73_21470); assimilatory nitrate reductase catalytic subunit: PVE73_11355; nitrate reductase gamma subunit: narI (PVE73_21330), narI (PVE73_21460).
(2) Nitrite => Ammonia. Ammonia + 3 NAD+ + 2 H2O <=> Nitrite + 3 NADH + 3 H+ (R00787, EC 1.7.1.4). Catalysed by nitrite reductase [NAD(P)H] small subunit: nirD (PVE73_11350); nitrite reductase [NAD(P)H] large subunit: nirB (PVE73_11345). Alternatively: Ammonia + 3 NADP+ + 2 H2O <=> Nitrite + 3 NADPH + 3 H+ (R00789, EC 1.7.1.4). Catalysed by nitrite reductase [NAD(P)H] small subunit: nirD; nitrite reductase [NAD(P)H] large subunit: nirB.

[Reaction sequence 2 (genes listed for only part of it)]
(1) Nitrate <=> Nitrite. Reaction R00798 (PVE73_21315, PVE73_21475, narH, PVE73_11355, narI), as in step 1 of reaction sequence 1.
(2) Nitrite => Nitric oxide. Nitric oxide + H2O + Ferricytochrome c <=> Nitrite + Ferrocytochrome c + H+ (R00783, EC 1.7.2.1). Catalysed by nitrite reductase (NO-forming): nirK (PVE73_07790). Alternatively: Nitric oxide + H2O + Oxidized azurin <=> Nitrite + Reduced azurin + H+ (R00785, EC 1.7.2.1). Catalysed by nitrite reductase (NO-forming): nirK.
(3) Nitric oxide => Nitrous oxide. 2 Nitric oxide + 2 Ferrocytochrome c + 2 H+ <=> Nitrous oxide + 2 Ferricytochrome c + H2O (R00294, EC 1.7.2.5). Catalysed by nitric oxide reductase subunit C: PVE73_21245; nitric oxide reductase subunit B: PVE73_21250.
(4) Nitrous oxide => Nitrogen. Reaction R02804. No gene is listed for this step.

[Further reactions]
- Nitrate => Nitrite. Nitrate + Hydroquinone <=> Nitrite + Quinone + H2O (R09497, EC 1.7.5.1). Catalysed by nitrate reductase / nitrite oxidoreductase, alpha subunit: PVE73_21315, PVE73_21475; nitrate reductase / nitrite oxidoreductase, beta subunit: narH; nitrate reductase gamma subunit: narI.
- Carbamoyl phosphate => Carbamate. ATP + Carbamate <=> ADP + Carbamoyl phosphate (R01395, EC 2.7.2.2). Catalysed by carbamate kinase: arcC (PVE73_07810).
- Ammonia => L-Glutamine. ATP + L-Glutamate + Ammonia <=> ADP + Orthophosphate + L-Glutamine (R00253, EC 6.3.1.2). Catalysed by glutamine synthetase: glnA (PVE73_12010), PVE73_22595.
- L-Glutamate <=> Ammonia. L-Glutamate + NAD+ + H2O <=> 2-Oxoglutarate + Ammonia + NADH + H+ (R00243, EC 1.4.1.2). Catalysed by glutamate dehydrogenase: PVE73_01700.
- L-Glutamate <=> Ammonia. L-Glutamate + NADP+ + H2O <=> 2-Oxoglutarate + Ammonia + NADPH + H+ (R00248, EC 1.4.1.13). Catalysed by glutamate synthase (NADPH) large chain: gltB (PVE73_05190); glutamate synthase (NADPH) small chain: PVE73_05195.
- L-Glutamine => L-Glutamate. 2 L-Glutamate + NADP+ <=> L-Glutamine + 2-Oxoglutarate + NADPH + H+ (R00114, EC 1.4.1.13). Catalysed by glutamate synthase (NADPH) large chain: gltB; glutamate synthase (NADPH) small chain: PVE73_05195.
- CO2 => HCO3-. HCO3- + H+ <=> CO2 + H2O (R10092, EC 4.2.1.1). Catalysed by carbonic anhydrase: PVE73_02850; carbonic anhydrase: PVE73_19535.
- 2-Nitropropane => Nitrite. Ethylnitronate + Oxygen + Reduced FMN <=> Acetaldehyde + Nitrite + FMN + H2O (R00025, EC 1.13.12.16). Catalysed by nitronate monooxygenase: PVE73_03610.
- Formamide => Ammonia + Formate. Formamide + H2O <=> Formate + Ammonia (R00524, EC 3.5.1.49). Catalysed by formamidase: PVE73_07135.

[Other genes on the map]
- PVE73_11340: NarK/NasA family nitrate transporter [K02575]
- PVE73_21310: MFS transporter [K02575]
- PVE73_21440: NarK/NasA family nitrate transporter [K02575]

The pathway described above: Nitrogen metabolism - Chelativorans sp. AA-79
KEGG pathway chea00910
Class: Metabolism > Energy metabolism

[Modules complete in this genome]
- Assimilatory nitrate reduction, nitrate => ammonia (M00531)
